Pathway: Arginine and proline metabolism - Hydrogenophilus thermoluteolus
KEGG pathway htl00330
Organism: Hydrogenophilus thermoluteolus (Prokaryotes > Bacteria > other Pseudomonadota > Hydrogenophilus)
The steps and any description are KEGG's general ones. This genome's genes are matched to them by orthology.
Class: Metabolism > Amino acid metabolism

Proline biosynthesis, glutamate => proline (module M00015, complete in this genome):
1) L-Glutamate => L-Glutamyl 5-phosphate. ATP + L-Glutamate <=> ADP + L-Glutamyl 5-phosphate (R00239, EC 2.7.2.11). Catalysed by glutamate 5-kinase: HPTL_0603.
2) L-Glutamyl 5-phosphate => L-Glutamate 5-semialdehyde. L-Glutamate 5-semialdehyde + Orthophosphate + NADP+ <=> L-Glutamyl 5-phosphate + NADPH + H+ (R03313, EC 1.2.1.41). Catalysed by glutamate-5-semialdehyde dehydrogenase: HPTL_1561.
3) L-Glutamate 5-semialdehyde <=> (S)-1-Pyrroline-5-carboxylate. L-Glutamate 5-semialdehyde <=> (S)-1-Pyrroline-5-carboxylate + H2O (R03314). Non-enzymatic.
4) (S)-1-Pyrroline-5-carboxylate <=> L-Proline. L-Proline + NADP+ <=> (S)-1-Pyrroline-5-carboxylate + NADPH + H+ (R01251, EC 1.5.1.2). Catalysed by pyrroline-5-carboxylate reductase: HPTL_1731.

Polyamine biosynthesis, arginine => agmatine => putrescine => spermidine (module M00133, partly present):
1) L-Arginine => Agmatine. L-Arginine <=> Agmatine + CO2 (R00566, EC 4.1.1.19). Catalysed by arginine decarboxylase: HPTL_0908.
2) Agmatine => Putrescine. Reaction R01157. No gene is listed for this step.
3) New starting compound: S-Adenosyl-L-methionine => S-Adenosylmethioninamine. S-Adenosyl-L-methionine + H+ <=> S-Adenosylmethioninamine + CO2 (R00178, EC 4.1.1.50). Catalysed by S-adenosylmethionine decarboxylase: HPTL_2080.
4) S-Adenosylmethioninamine + Putrescine => Spermidine. S-Adenosylmethioninamine + Putrescine <=> 5'-Methylthioadenosine + Spermidine (R01920, EC 2.5.1.16). Catalysed by spermidine synthase: HPTL_2079.

Further reactions:
* (S)-1-Pyrroline-5-carboxylate <=> L-Proline. L-Proline + NAD+ <=> (S)-1-Pyrroline-5-carboxylate + NADH + H+ (R01248, EC 1.5.1.2). Catalysed by pyrroline-5-carboxylate reductase: HPTL_1731.
* L-1-Pyrroline-3-hydroxy-5-carboxylate => Hydroxyproline. Hydroxyproline + NAD+ <=> L-1-Pyrroline-3-hydroxy-5-carboxylate + NADH + H+ (R03291, EC 1.5.1.2). Catalysed by pyrroline-5-carboxylate reductase: HPTL_1731.
* L-1-Pyrroline-3-hydroxy-5-carboxylate => Hydroxyproline. Hydroxyproline + NADP+ <=> L-1-Pyrroline-3-hydroxy-5-carboxylate + NADPH + H+ (R03293, EC 1.5.1.2). Catalysed by pyrroline-5-carboxylate reductase: HPTL_1731.

Modules complete in this genome:
* Proline biosynthesis, glutamate => proline (M00015)
